NAD(+) biosynthesis in Allobosea psychrotolerans

Class: Cofactor biosynthesis. Proteins placed by automatic annotation (unreviewed entries).

Sub-pathway: iminoaspartate from L-aspartate (dehydrogenase route)
Step 1 of 1: aspartate dehydrogenase (EC 1.4.1.21). Genes: nadX (CYD53_11977, A0A2S4LY60)
  L-aspartate + NADP(+) + H2O = oxaloacetate + NH4(+) + NADPH + H(+) [RHEA:11784]
  L-aspartate + NAD(+) + H2O = oxaloacetate + NH4(+) + NADH + H(+) [RHEA:11788]

Sub-pathway: nicotinate D-ribonucleotide from nicotinate
Step 1 of 1: nicotinate phosphoribosyltransferase (EC 6.3.4.21). Genes: pncB (CYD53_103265, A0A2S4MHD2)
  5-phospho-alpha-D-ribose 1-diphosphate + nicotinate + ATP + H2O = nicotinate beta-D-ribonucleotide + ADP + phosphate + diphosphate [RHEA:36163]

Sub-pathway: nicotinate D-ribonucleotide from quinolinate
Step 1 of 1: nicotinate-nucleotide diphosphorylase (carboxylating) (EC 2.4.2.19). Genes: CYD53_115122 (A0A2S4M0Y5)
  nicotinate beta-D-ribonucleotide + CO2 + diphosphate = quinolinate + 5-phospho-alpha-D-ribose 1-diphosphate + 2 H(+) [RHEA:12733]

Sub-pathway: deamido-NAD(+) from nicotinate D-ribonucleotide
Step 1 of 1: nicotinate-nucleotide adenylyltransferase (EC 2.7.7.18). Genes: nadD (CYD53_12342, A0A2S4LW80)
  nicotinate beta-D-ribonucleotide + ATP + H(+) = deamido-NAD(+) + diphosphate [RHEA:22860]

Sub-pathway: NAD(+) from deamido-NAD(+) (L-Gln route)
Step 1 of 1: NAD(+) synthase (glutamine-hydrolyzing) (EC 6.3.5.1). Genes: nadE (CYD53_11948, A0A2S4LY28), nadE (CYD53_10520, A0A2S4MC99)
  deamido-NAD(+) + L-glutamine + ATP + H2O = L-glutamate + AMP + diphosphate + NAD(+) + H(+) [RHEA:24384]
